KDO(2)-lipid A biosynthesis in Jiella endophytica

Class: Glycolipid biosynthesis. Proteins placed by automatic annotation (unreviewed entries).

Other members. Genes: acpP (E3C22_13920, A0A4Y8RHP8), acpP (E3C22_10430, A0A4Y8RII9)
